MapMan bin: RNA processing > messenger ribonucleoparticle (mRNP) export > mRNP remodeling > regulatory factor (LNO1)
Species: Gossypium hirsutum
Database: MapMan bin assignment (PLAZA 5.0)
Identifier: 16.10.3.3
Parent bin: RNA processing > messenger ribonucleoparticle (mRNP) export > mRNP remodeling

Genes assigned to this bin (2):
- Gohir.A08G083000
- Gohir.D08G092400
